Lysine degradation in Henningerozyma blattae
Subsystem of ecModel_batch_improved (Yeast-Species-GEMs, ec_Tetrapisispora_blattae_GEM), a genome-scale metabolic model of Henningerozyma blattae. It holds 19 reactions and 11 genes.

reaction | equation | compartment | EC | gene rule | PMID
r_0174: aldehyde dehydrogenase (acetylaldehyde, NAD) | acetaldehyde + H2O + NAD -> acetate + 2 H+ + NADH | mitochondrion | 1.2.1.5 | I2H5S2_TETBL | -
r_0175: aldehyde dehydrogenase (acetylaldehyde, NADP) | acetaldehyde + H2O + NADP(+) -> acetate + 2 H+ + NADPH | mitochondrion | 1.2.1.5 | I2H5S2_TETBL | -
r_0176: aldehyde dehydrogenase (indole-3-acetaldehyde, NAD) | H2O + indol-3-ylacetaldehyde + NAD -> 2 H+ + indole-3-acetate + NADH | mitochondrion | 1.2.1.5 | I2H5S2_TETBL | -
r_0178: aldehyde dehydrogenase (indole-3-acetaldehyde, NADP) | H2O + indol-3-ylacetaldehyde + NADP(+) -> 2 H+ + indole-3-acetate + NADPH | mitochondrion | 1.2.1.5 | I2H5S2_TETBL | -
r_0201: Aminobutyraldehyde dehydrogenase | 4-aminobutanal + H2O + NAD -> gamma-aminobutyrate + 2 H+ + NADH | mitochondrion | 1.2.1.5 | I2H5S2_TETBL | -
r_0989: saccharopine dehydrogenase (NADP, L-glutamate forming) | H+ + L-allysine + L-glutamate + NADPH -> H2O + L-saccharopine + NADP(+) | cytoplasm | 1.5.1.10 | I2H5B1_TETBL | -
r_0988No1: saccharopine dehydrogenase (NAD, L-lysine forming) (No1) | H2O + L-saccharopine + NAD + 1.4775e-05 prot_I2H0L3 -> 2-oxoglutarate + H+ + L-lysine + NADH | cytoplasm | - | I2H0L3_TETBL | -
r_0173: aldehyde dehydrogenase (acetaldehyde, NADP) | acetaldehyde + H2O + NADP(+) -> acetate + 2 H+ + NADPH | cytoplasm | 1.2.1.4 | I2H5S2_TETBL | -
r_0177: aldehyde dehydrogenase (indole-3-acetaldehyde, NADP) | H2O + indol-3-ylacetaldehyde + NADP(+) -> 2 H+ + indole-3-acetate + NADPH | cytoplasm | 1.2.1.4 | I2H5S2_TETBL | -
r_1023No1: succinate-semialdehyde dehydrogenase (NADP) (No1) | H2O + NADP(+) + succinic semialdehyde + 1.5783e-06 prot_I2H5F0 -> 2 H+ + NADPH + succinate | cytoplasm | - | I2H5F0_TETBL | -
r_0103: acetyl-CoA C-acetyltransferase | 2 acetyl-CoA -> acetoacetyl-CoA + CoA | cytoplasm | 2.3.1.9 | I2GV12_TETBL | -
r_0103_REV: acetyl-CoA C-acetyltransferase (reversible) | acetoacetyl-CoA + CoA -> 2 acetyl-CoA | cytoplasm | 2.3.1.9 | I2GV12_TETBL | -
r_0104: acetyl-CoA C-acetyltransferase | 2 acetyl-CoA -> acetoacetyl-CoA + CoA | mitochondrion | 2.3.1.9 | I2GV12_TETBL | -
r_0104_REV: acetyl-CoA C-acetyltransferase (reversible) | acetoacetyl-CoA + CoA -> 2 acetyl-CoA | mitochondrion | 2.3.1.9 | I2GV12_TETBL | -
arm_r_0505: glycine-cleavage complex (lipoamide) (arm) | dihydrolipoamide + NAD -> pmet_r_0505 | mitochondrion | - | (I2H426_TETBL and I2H784_TETBL and I2H308_TETBL and I2H6V4_TETBL) or (I2H7R0_TETBL and I2H308_TETBL and I2H4X9_TETBL) | -
r_0505No1: glycine-cleavage complex (lipoamide) (No1) | 3.0899e-07 prot_I2H308 [cytoplasm] + 3.0899e-07 prot_I2H426 [cytoplasm] + 3.0899e-07 prot_I2H6V4 [cytoplasm] + 3.0899e-07 prot_I2H784 [cytoplasm] + pmet_r_0505 [mitochondrion] -> H+ [mitochondrion] + lipoamide [mitochondrion] + NADH [mitochondrion] | several | - | I2H426_TETBL and I2H784_TETBL and I2H308_TETBL and I2H6V4_TETBL | -
r_0832No1: oxoglutarate dehydrogenase (lipoamide) (No1) | 2-oxoglutarate [mitochondrion] + H+ [mitochondrion] + lipoamide [mitochondrion] + 4.2801e-07 prot_I2H308 [cytoplasm] + 4.2801e-07 prot_I2H4X9 [cytoplasm] + 4.2801e-07 prot_I2H7R0 [cytoplasm] -> CO2 [mitochondrion] + S(8)-succinyldihydrolipoamide [mitochondrion] | several | - | I2H7R0_TETBL and I2H308_TETBL and I2H4X9_TETBL | -
r_0831No1: oxoglutarate dehydrogenase (dihydrolipoamide S-succinyltransferase) (No1) | CoA [mitochondrion] + S(8)-succinyldihydrolipoamide [mitochondrion] + 3.0899e-07 prot_I2H308 [cytoplasm] + 3.0899e-07 prot_I2H4X9 [cytoplasm] + 3.0899e-07 prot_I2H7R0 [cytoplasm] -> dihydrolipoamide [mitochondrion] + succinyl-CoA [mitochondrion] | several | - | I2H7R0_TETBL and I2H308_TETBL and I2H4X9_TETBL | -
r_0505No2: glycine-cleavage complex (lipoamide) (No2) | 3.0899e-07 prot_I2H308 [cytoplasm] + pmet_r_0505 [mitochondrion] + 3.0899e-07 prot_I2H4X9 [cytoplasm] + 3.0899e-07 prot_I2H7R0 [cytoplasm] -> H+ [mitochondrion] + lipoamide [mitochondrion] + NADH [mitochondrion] | several | - | I2H7R0_TETBL and I2H308_TETBL and I2H4X9_TETBL | -